Organism: Liquorilactobacillus hordei DSM 19519. Proteins placed by automatic annotation (unreviewed entries).

Sub-pathway: (S)-malate from fumarate
Step 1 of 1: fumarate hydratase (EC 4.2.1.2). Genes: fumC (FC92_GL001786, A0A0R1M7J5)
  (S)-malate = fumarate + H2O [RHEA:12460]

Sub-pathway: isocitrate from oxaloacetate
Step 1 of 2: citrate synthase (unknown stereospecificity) (EC 2.3.3.16); citrate (Si)-synthase (EC 2.3.3.1). Genes: FC92_GL000943 (A0A0R1MDM4)
  oxaloacetate + acetyl-CoA + H2O = citrate + CoA + H(+) [RHEA:16845]
Step 2 of 2: aconitate hydratase (EC 4.2.1.3). Genes: FC92_GL000944 (A0A0R1MQZ6)
  citrate = D-threo-isocitrate [RHEA:10336]

Pathway: tricarboxylic acid cycle (carbohydrate metabolism) in Liquorilactobacillus hordei DSM 19519.
